# Virion - Flavivirus and Alphavirus - Procambarus clarkii (red swamp crayfish)
KEGG pathway pcla03264
Organism: Procambarus clarkii (red swamp crayfish) (Eukaryotes > Animals > other Arthropods > Crustaceans)
Derived from the reference map by orthology, which does not show that the pathway is active here.
Class: Genetic Information Processing > Information processing in viruses

[Genes]
- Phb1 (123754186): prohibitin 1 [K17080]
